Hexose metabolism in Actinoplanes derwentensis

Class: Carbohydrate metabolism. Proteins placed by automatic annotation (unreviewed entries).

Member: aldose 1-epimerase (EC 5.1.3.3). Genes: SAMN04489716_1200 (A0A1H1TP49)
  alpha-D-glucose = beta-D-glucose [RHEA:10264]
